Organism: Brachyspira hyodysenteriae ATCC 27164. Proteins placed by automatic annotation (unreviewed entries).

Sub-pathway: AMP from IMP
Step 1 of 2: adenylosuccinate synthase (EC 6.3.4.4). Genes: purA (BHYOB78_07015, A0A3B6VRN9)
  IMP + L-aspartate + GTP = N(6)-(1,2-dicarboxyethyl)-AMP + GDP + phosphate + 2 H(+) [RHEA:15753]
Step 2 of 2: adenylosuccinate lyase (EC 4.3.2.2). Genes: BHYOB78_00610 (A0A3B6VPB0)
  (2S)-2-[5-amino-1-(5-phospho-beta-D-ribosyl)imidazole-4-carboxamido]succinate = 5-amino-1-(5-phospho-beta-D-ribosyl)imidazole-4-carboxamide + fumarate [RHEA:23920]
  N(6)-(1,2-dicarboxyethyl)-AMP = fumarate + AMP [RHEA:16853]

Pathway: AMP biosynthesis via de novo pathway (purine metabolism) in Brachyspira hyodysenteriae ATCC 27164.
